Pathway: Biosynthesis of various plant secondary metabolites - Neoasaia chiangmaiensis
KEGG pathway nch00999
Organism: Neoasaia chiangmaiensis (Prokaryotes > Bacteria > Alphaproteobacteria > Neoasaia)
Derived from the reference map by orthology, which does not show that the pathway is active here.
Class: Metabolism > Biosynthesis of other secondary metabolites

## Reactions
* L-Methionine => S-Adenosyl-L-methionine. Orthophosphate + Diphosphate + S-Adenosyl-L-methionine <=> ATP + L-Methionine + H2O (R00177, EC 2.5.1.6). Catalysed by S-adenosylmethionine synthetase: A0U93_07260.
* cis-beta-D-Glucosyl-2-hydroxycinnamate => cis-2-Hydroxycinnamate. cis-beta-D-Glucosyl-2-hydroxycinnamate + H2O <=> cis-2-Hydroxycinnamate + D-Glucose (R04998, EC 3.2.1.21). Catalysed by beta-glucosidase: A0U93_15320.
* 3-Dehydroshikimate => 3,5-Dehydroshikimate. 3-Dehydroshikimate + NADP+ <=> 3,5-Dehydroshikimate + NADPH + H+ (R12885, EC 1.1.1.25). Catalysed by shikimate dehydrogenase: A0U93_02520, A0U93_07695.
